Organism: Pseudacidovorax intermedius. Proteins placed by automatic annotation (unreviewed entries).

Other members. Genes: DFR41_10561 (A0A370FDL8)

Pathway: lacto-N-neotetraose biosynthesis (glycan metabolism) in Pseudacidovorax intermedius.
